MapMan bin: misc > acid and other phosphatases
Species: Physcomitrium patens
Database: MapMan bin assignment (MapMan 3, cosmoss V1.6)
Identifier: 26.13
Parent bin: misc

Genes assigned to this bin (98):
Pp1s101_103V6.1, Pp1s105_164V6.1, Pp1s106_86V6.1, Pp1s109_60V6.1, Pp1s10_401V6.1, Pp1s112_229V6.1, Pp1s115_153V6.1, Pp1s11_381V6.1, Pp1s122_13V6.1, Pp1s134_152V6.1, Pp1s134_152V6.2, Pp1s137_216V6.1, Pp1s144_140V6.1, Pp1s147_29V6.1, Pp1s152_144V6.1, Pp1s152_31V6.1, Pp1s156_48V6.1, Pp1s156_48V6.2, Pp1s15_198V6.1, Pp1s163_43V6.1, Pp1s166_109V6.1, Pp1s166_109V6.2, Pp1s166_109V6.3, Pp1s166_60V6.1, Pp1s171_5V6.1,
Pp1s171_5V6.2, Pp1s171_5V6.3, Pp1s173_70V6.1, Pp1s17_323V6.1, Pp1s188_88V6.1, Pp1s18_206V6.1, Pp1s192_73V6.1, Pp1s1_135V6.1, Pp1s210_85V6.1, Pp1s21_33V6.1, Pp1s235_62V6.1, Pp1s235_62V6.2, Pp1s243_27V6.1, Pp1s243_27V6.2, Pp1s243_27V6.3, Pp1s243_27V6.4, Pp1s243_27V6.5, Pp1s259_85V6.1, Pp1s266_29V6.1, Pp1s271_30V6.1, Pp1s294_26V6.1, Pp1s294_26V6.2, Pp1s294_26V6.3, Pp1s30_306V6.1, Pp1s316_11V6.1,
Pp1s316_11V6.2, Pp1s31_312V6.1, Pp1s31_312V6.2, Pp1s31_312V6.3, Pp1s32_62V6.1, Pp1s32_62V6.2, Pp1s32_62V6.3, Pp1s32_62V6.4, Pp1s32_62V6.5, Pp1s32_62V6.6, Pp1s33_340V6.1, Pp1s341_30V6.1, Pp1s350_27V6.1, Pp1s350_27V6.2, Pp1s357_10V6.1, Pp1s357_10V6.2, Pp1s357_10V6.3, Pp1s35_126V6.1, Pp1s35_153V6.1, Pp1s35_260V6.1, Pp1s362_10V6.1, Pp1s363_25V6.1, Pp1s391_39V6.1, Pp1s39_207V6.1, Pp1s405_21V6.1,
Pp1s411_11V6.1, Pp1s425_16V6.1, Pp1s425_16V6.2, Pp1s426_39V6.1, Pp1s49_248V6.1, Pp1s49_289V6.1, Pp1s49_289V6.2, Pp1s4_56V6.1, Pp1s53_156V6.1, Pp1s55_212V6.1, Pp1s62_12V6.1, Pp1s72_100V6.1, Pp1s73_34V6.1, Pp1s7574_1V6.1, Pp1s84_248V6.1, Pp1s85_84V6.1, Pp1s86_67V6.1, Pp1s87_19V6.1, Pp1s87_19V6.2, Pp1s87_19V6.3, Pp1s87_19V6.4, Pp1s87_19V6.5, Pp1s97_107V6.1
